One subsystem of EMBL GEMs Pseudomonas pelagia CL AP6, a genome-scale metabolic model of Pseudomonas pelagia CL AP6: 3 reactions and 7 genes.
The model file names no subsystems; reactions are grouped by the subsystem or pathway that their identifiers have in BiGG, VMH, KEGG or MetaCyc, so a group may be only a fragment of its pathway.

- Glycolate + O2 → Glyoxylate + Hydrogen peroxide in the cytosol. Glycolate oxidase (EC 1.1.3.15), encoded by WP_022964653.1 and WP_022964654.1 and WP_022964655.1.
- Glyoxylate + H2O + NAD+ → 2 H+ + NADH + Oxalate in the cytosol. Glyoxylate oxidase, encoded by WP_022963143.1 or WP_022964085.1 or WP_022964747.1.
- Glycine + H2O + O2 → Glyoxylate + Hydrogen peroxide + Ammonium in the cytosol. Glycine oxidase (EC 1.4.3.19, 1.4.3.3), encoded by WP_084671924.1.

Subsystem: Glyoxylate and dicarboxylate metabolism